Pathway: Cyanoamino acid metabolism - Legionella oakridgensis
KEGG pathway lok00460
Organism: Legionella oakridgensis (Prokaryotes > Bacteria > other Gammaproteobacteria > Legionella)
Genes are placed on KEGG's reference pathway by orthology. The organism may not use every step.
Class: Metabolism > Metabolism of other amino acids

[Reactions]
L-Asparagine => L-Aspartate. L-Asparagine + H2O <=> L-Aspartate + Ammonia (R00485, EC 3.5.1.1). Catalysed by L-asparaginase: Loa_02920.
3-Cyano-L-alanine => gamma-Glutamyl-beta-cyanoalanine. 3-Cyano-L-alanine + L-Glutamate <=> gamma-Glutamyl-beta-cyanoalanine + H2O (R03970, EC 2.3.2.2). Catalysed by gamma-glutamyltranspeptidase / glutathione hydrolase: Loa_00554.
3-Aminopropiononitrile => gamma-Glutamyl-beta-aminopropiononitrile. 3-Aminopropiononitrile + L-Glutamate <=> gamma-Glutamyl-beta-aminopropiononitrile + H2O (R03971, EC 2.3.2.2). Catalysed by gamma-glutamyltranspeptidase / glutathione hydrolase: Loa_00554.
Glycine <=> L-Serine. 5,10-Methylenetetrahydrofolate + Glycine + H2O <=> Tetrahydrofolate + L-Serine (R00945, EC 2.1.2.1). Catalysed by glycine hydroxymethyltransferase: Loa_01021.
